One subsystem of EMBL GEMs Corynebacterium uterequi DSM 45634, a genome-scale metabolic model of Corynebacterium uterequi DSM 45634: 3 reactions and 4 genes.
The model file names no subsystems; reactions are grouped by the subsystem or pathway that their identifiers have in BiGG, VMH, KEGG or MetaCyc, so a group may be only a fragment of its pathway.

1. Murein D,D-carboxypeptidase (murein5p4p) (periplasm), EC 3.4.16.4
   H2O + Two linked disacharide pentapeptide and tetrapeptide murein units (uncrosslinked, middle of chain) → D-Alanine + Two linked disacharide tetrapeptide murein units (uncrosslinked, middle of chain)  (periplasm)
   Genes: WP_047260202.1

2. Murein polymerizing transglycosylase
   2 Undecaprenyl-diphospho-N-acetylmuramoyl-(N-acetylglucosamine)-L-ala-D-glu-meso-2,6-diaminopimeloyl-D-ala-D-ala [cytosol] → 2 H+ [cytosol] + 2 Undecaprenyl diphosphate [cytosol] + Two linked disacharide pentapeptide murein units (uncrosslinked, middle of chain) [periplasm]
   Genes: WP_047258821.1 or WP_047260399.1

3. Murein crosslinking transpeptidase 1A:(A2pm->D-ala) (periplasm)
   Two linked disacharide pentapeptide murein units (uncrosslinked, middle of chain) → D-Alanine + Two disacharide linked murein units, pentapeptide crosslinked tetrapeptide (A2pm->D-ala) (middle of chain)  (periplasm)
   Genes: WP_047258733.1 or WP_047258821.1

Genes: WP_047258733.1, WP_047258821.1, WP_047260202.1, WP_047260399.1

Subsystem: Murein Biosynthesis